# Integrated stress response (ISR) signaling pathway - Carbonicoccus zhangzhihongae
KEGG pathway czn04156
Organism: Carbonicoccus zhangzhihongae (Prokaryotes > Bacteria > Actinomycetota > Carbonicoccus)
Genes are placed on KEGG's reference pathway by orthology. The organism may not use every step.
Only part of this genome's gene assignments is listed here.
Class: Cellular Processes > Cell growth and death

Genes:
groL (ACQBAR_03795): chaperonin GroEL [K04077; EC 5.6.1.7]
